XMP biosynthesis via de novo pathway in Acidaminobacter hydrogenoformans DSM 2784

Class: Purine metabolism. Proteins placed by automatic annotation (unreviewed entries).

Sub-pathway: XMP from IMP
Step 1 of 1: IMP dehydrogenase (EC 1.1.1.205). Genes: guaB (SAMN03080599_02877, A0A1G5S5H7)
  IMP + NAD(+) + H2O = XMP + NADH + H(+) [RHEA:11708]
